Organism: Vibrio genomosp. F6 str. FF-238. Proteins placed by automatic annotation (unreviewed entries).

Sub-pathway: protein N(6)-(lipoyl)lysine from octanoyl-[acyl-carrier-protein]
Step 1 of 2: lipoyl(octanoyl) transferase (EC 2.3.1.181). Genes: lipB (A130_12305, A0A1E5D5U3)
  octanoyl-[ACP] + L-lysyl-[protein] = N(6)-octanoyl-L-lysyl-[protein] + holo-[ACP] + H(+) [RHEA:17665]
Step 2 of 2: lipoyl synthase (EC 2.8.1.8). Genes: lipA (A130_12300, A0A1E5D5W2)
  [[Fe-S] cluster scaffold protein carrying a second [4Fe-4S](2+) cluster] + N(6)-octanoyl-L-lysyl-[protein] + 2 oxidized [2Fe-2S]-[ferredoxin] + 2 S-adenosyl-L-methionine + 4 H(+) = [[Fe-S] cluster scaffold protein] + N(6)-[(R)-dihydrolipoyl]-L-lysyl-[protein] + 4 Fe(3+) + 2 hydrogen sulfide + 2 5'-deoxyadenosine + 2 L-methionine + 2 reduced [2Fe-2S]-[ferredoxin] [RHEA:16585]

Pathway: protein lipoylation via endogenous pathway (protein modification) in Vibrio genomosp. F6 str. FF-238.
